Sh3bp5l
Organism: Rattus norvegicus (translated from human by orthology)
Evidence: text mining, prediction, high-throughput screens or automatic expansion of pathway diagrams; not curated as such by hand
Identifier: A0A8I6B595

Text-mined or predicted regulation:
1. Transcription factors without a cited paper, each regulates transcription of Sh3bp5l: A0A8I5ZMQ8, Esr1, Fos, Gata2, Tfap2c [PAZAR, DoRothEA confidence D]; A6K2T4, Six5 [ReMap, DoRothEA confidence D]; Egr1 [ENCODE-proximal, PAZAR, DoRothEA confidence D]; Ets1, Hnf4a [HOCOMOCO, PAZAR, DoRothEA confidence C]; Yy1 [ENCODE-proximal]